Vitamin B6 metabolism - Sphingomonas aerolata
KEGG pathway saer00750
Organism: Sphingomonas aerolata (Prokaryotes > Bacteria > Alphaproteobacteria > Sphingomonas)
The steps and any description are KEGG's general ones. This genome's genes are matched to them by orthology.
Class: Metabolism > Metabolism of cofactors and vitamins

Pyridoxal phosphate biosynthesis, erythrose-4P => pyridoxal-P (module M00124, partly present)
(1) D-Erythrose 4-phosphate <=> 4-Phospho-D-erythronate. Reaction R01825. No gene is listed for this step.
(2) 4-Phospho-D-erythronate <=> 2-Oxo-3-hydroxy-4-phosphobutanoate. Reaction R04210. No gene is listed for this step.
(3) 2-Oxo-3-hydroxy-4-phosphobutanoate <=> O-Phospho-4-hydroxy-L-threonine. O-Phospho-4-hydroxy-L-threonine + 2-Oxoglutarate <=> 2-Oxo-3-hydroxy-4-phosphobutanoate + L-Glutamate (R05085, EC 2.6.1.52). Catalysed by phosphoserine aminotransferase: NEF64_03825.
(4) O-Phospho-4-hydroxy-L-threonine => 2-Amino-3-oxo-4-phosphonooxybutyrate. O-Phospho-4-hydroxy-L-threonine + NAD+ <=> 2-Amino-3-oxo-4-phosphonooxybutyrate + NADH + H+ (R05681, EC 1.1.1.262). Catalysed by 4-hydroxythreonine-4-phosphate dehydrogenase: pdxA (NEF64_10135).
(5) 2-Amino-3-oxo-4-phosphonooxybutyrate => 3-Amino-2-oxopropyl phosphate. 2-Amino-3-oxo-4-phosphonooxybutyrate <=> 3-Amino-2-oxopropyl phosphate + CO2 (R07406, EC 1.1.1.262). Catalysed by 4-hydroxythreonine-4-phosphate dehydrogenase: pdxA.
(6) 3-Amino-2-oxopropyl phosphate => Pyridoxine phosphate. 3-Amino-2-oxopropyl phosphate + 1-Deoxy-D-xylulose 5-phosphate <=> Pyridoxine phosphate + Orthophosphate + 2 H2O (R05838, EC 2.6.99.2). Catalysed by pyridoxine 5-phosphate synthase: NEF64_03160.
(7) Pyridoxine phosphate => Pyridoxal phosphate. Pyridoxine phosphate + Oxygen <=> Hydrogen peroxide + Pyridoxal phosphate (R00278, EC 1.4.3.5). Catalysed by pyridoxamine 5'-phosphate oxidase: pdxH (NEF64_03900).

Further reactions
O-Phospho-4-hydroxy-L-threonine => 4-Hydroxy-L-threonine. O-Phospho-4-hydroxy-L-threonine + H2O <=> 4-Hydroxy-L-threonine + Orthophosphate (R05086, EC 4.2.3.1). Catalysed by threonine synthase: thrC (NEF64_03105), NEF64_14950.
Pyridoxine <=> Pyridoxal. Pyridoxine + Oxygen <=> Pyridoxal + Hydrogen peroxide (R01711, EC 1.4.3.5). Catalysed by pyridoxamine 5'-phosphate oxidase: pdxH.
Pyridoxamine phosphate => Pyridoxal phosphate. Pyridoxamine phosphate + H2O + Oxygen <=> Pyridoxal phosphate + Ammonia + Hydrogen peroxide (R00277, EC 1.4.3.5). Catalysed by pyridoxamine 5'-phosphate oxidase: pdxH.
Pyridoxamine <=> Pyridoxal. Pyridoxamine + H2O + Oxygen <=> Pyridoxal + Ammonia + Hydrogen peroxide (R01710, EC 1.4.3.5). Catalysed by pyridoxamine 5'-phosphate oxidase: pdxH.
